Organism: Helianthus annuus
Source: MapMan bin assignment (PLAZA 5.0)

Genes assigned to this bin (18):
HanXRQChr10g0288621, HanXRQChr05g0145611, HanXRQChr16g0502681, HanXRQChr16g0510041, HanXRQChr09g0270941, HanXRQChr05g0152651, HanXRQChr10g0313731, HanXRQChr05g0157071, HanXRQChr16g0502691, HanXRQChr03g0064861, HanXRQChr06g0173451, HanXRQChr09g0244671, HanXRQChr05g0157081, HanXRQChr16g0502601, HanXRQChr06g0182001, HanXRQChr10g0318541, HanXRQChr05g0148691, HanXRQChr05g0157111

MapMan bin: Cytoskeleton organisation > microfilament network > actin polymerisation > formin actin filament elongation factor activities > group-II formin
Identifier: 20.2.2.6.2
Parent bin: Cytoskeleton organisation > microfilament network > actin polymerisation > formin actin filament elongation factor activities
